Phenylacetate degradation in Pedococcus dokdonensis

Class: Aromatic compound metabolism. Proteins placed by automatic annotation (unreviewed entries).

Member: phenylacetate--CoA ligase (EC 6.2.1.30). Genes: SAMN04489867_3527 (A0A1H0UVB5)
  2-phenylacetate + ATP + CoA = phenylacetyl-CoA + AMP + diphosphate [RHEA:20956]
